Butanoate metabolism in Cohnella pontilimi

Class: Lipid metabolism. Proteins placed by automatic annotation (unreviewed entries).

Other members. Genes: E5161_01075 (A0A4U0FGL4)
